MapMan bin: Cell cycle organisation > cytokinesis > preprophase microtubule organization > TON1-TRM-PP2A (TTP) preprophase band formation complex > component TRM
Species: Lonicera japonica
Database: MapMan bin assignment (PLAZA 5.0)
Identifier: 13.4.1.2.2
Parent bin: Cell cycle organisation > cytokinesis > preprophase microtubule organization > TON1-TRM-PP2A (TTP) preprophase band formation complex

Genes assigned to this bin (4):
- Lj4C120T11
- Lju41C2T9
- Lj5A133T99
- Lju41A2T69
